A KEGG organism pathway
Organism: Spiroplasma taiwanense (Prokaryotes > Bacteria > Mycoplasmatota > Spiroplasma)
Genes are placed on KEGG's reference pathway by orthology. The organism may not use every step.

Reactions:
Adenylyl-[sulfur-carrier protein] => Thiocarboxy-[sulfur-carrier protein]. [Enzyme]-S-sulfanylcysteine + Adenylyl-[sulfur-carrier protein] + Reduced acceptor <=> AMP + Thiocarboxy-[sulfur-carrier protein] + [Enzyme]-cysteine + Acceptor (R07461, EC 2.8.1.4). Catalysed by tRNA uracil 4-sulfurtransferase: thiI (STAIW_v1c09640).
Thiamin monophosphate => Thiamine. Thiamin monophosphate + H2O <=> Thiamine + Orthophosphate (R02135, EC 3.1.3.100). Catalysed by ribosome biogenesis GTPase / thiamine phosphate phosphatase: engC (STAIW_v1c09370).
Thiamine => Thiamin diphosphate. ATP + Thiamine <=> AMP + Thiamin diphosphate (R00619, EC 2.7.6.2). Catalysed by thiamine pyrophosphokinase: thiN (STAIW_v1c09350).
Thiamin diphosphate => Thiamin monophosphate. Thiamin diphosphate + H2O <=> Thiamin monophosphate + Orthophosphate (R00615, EC 3.6.1.-). Catalysed by ribosome biogenesis GTPase / thiamine phosphate phosphatase: engC.
Thiamin diphosphate => Thiamin triphosphate. Thiamin diphosphate + ADP <=> Thiamin triphosphate + AMP (R11319, EC 2.7.4.3). Catalysed by adenylate kinase: adk (STAIW_v1c10080).
D-Glyceraldehyde 3-phosphate + Pyruvate => 1-Deoxy-D-xylulose 5-phosphate. Pyruvate + D-Glyceraldehyde 3-phosphate <=> 1-Deoxy-D-xylulose 5-phosphate + CO2 (R05636, EC 2.2.1.7). Catalysed by 1-deoxy-D-xylulose-5-phosphate synthase: dxs (STAIW_v1c06010).

Name of this pathway: Thiamine metabolism - Spiroplasma taiwanense
KEGG pathway stai00730
Class: Metabolism > Metabolism of cofactors and vitamins
